AMP biosynthesis via salvage pathway in Streptomyces resistomycificus

Class: Purine metabolism. Proteins placed by automatic annotation (unreviewed entries).

Sub-pathway: AMP from ADP
Step 1 of 1: adenylate kinase (EC 2.7.4.3). Genes: adk (ADK37_31700, A0A0L8KZP8)
  AMP + ATP = 2 ADP [RHEA:12973]

Sub-pathway: AMP from adenine
Step 1 of 1: adenine phosphoribosyltransferase (EC 2.4.2.7). Genes: apt (ADK37_27470, A0A0L8L1X8)
  AMP + diphosphate = 5-phospho-alpha-D-ribose 1-diphosphate + adenine [RHEA:16609]
